A KEGG organism pathway
Organism: Mammaliicoccus stepanovicii (Prokaryotes > Bacteria > Bacilli > Mammaliicoccus)
Projected from a reference pathway through KEGG orthologs, so not all of it need apply to this organism.

Genes:
  secY_1 (SAMEA4384403_0133): preprotein translocase SecY subunit-like protein [K03076]
  secY_2 (SAMEA4384403_0547): preprotein translocase subunit SecY [K03076]
  secE (SAMEA4384403_2322): preprotein translocase subunit SecE [K03073]
  secG (SAMEA4384403_2032): preprotein translocase subunit SecG [K03075]
  secDF (SAMEA4384403_1123): bifunctional preprotein translocase subunit SecD/SecF [K12257]
  yajC (SAMEA4384403_1122): Preprotein translocase subunit YajC [K03210]
  misCB (SAMEA4384403_0229): lipoprotein [K03217]
  yidC (SAMEA4384403_0666): OxaI/YidC membrane insertion protein [K03217]
  secA_2 (SAMEA4384403_2062): preprotein translocase subunit SecA [K03070; EC 7.4.2.8]
  secA_1 (SAMEA4384403_0137): Protein export cytoplasm protein SecA2 ATPase RNA helicase [K03070; EC 7.4.2.8]
  ffh (SAMEA4384403_1574): Signal recognition particle, subunit FFH/SRP54 [K03106; EC 3.6.5.4]
  ftsY (SAMEA4384403_1576): cell division protein FtsY [K03110]
  tatAy (SAMEA4384403_0712): Sec-independent protein translocase protein [K03116]
  tatC2 (SAMEA4384403_0713): putative Sec-independent protein translocase protein [K03118]
  spsB_1 (SAMEA4384403_1894): type-1 signal peptidase 1B [K03100; EC 3.4.21.89]
  spsB_2 (SAMEA4384403_1895): Signal peptidase I [K03100; EC 3.4.21.89]
  lspA (SAMEA4384403_1637): lipoprotein signal peptidase [K03101; EC 3.4.23.36]

The pathway described above: Protein export - Mammaliicoccus stepanovicii
KEGG pathway sste03060
Class: Genetic Information Processing > Folding, sorting and degradation

The protein export is the active transport of proteins from the cytoplasm to the exterior of the cell, or to the periplasmic compartment in Gram-negative bacteria. The sec dependent pathway is the general protein export system that transports newly synthesized proteins into or across the cell membrane. The translocation channel is formed from a conserved trimeric membrane protein complex, called the Sec61/SecY complex. The twin-arginine translocation (Tat) pathway is another protein transport system that transports folded proteins in bacteria, archaea, and chloroplasts. Many Tat systems comprise three functionally different membrane proteins, TatA, TatB, and TatC, but TatA and TatE seem to have overlapping functions, with TatA having by far the more important role.
